N-acetylneuraminate metabolism in Mesembrinibis cayennensis

Class: Amino-sugar metabolism. Proteins placed by automatic annotation (unreviewed entries).

Member: N-acylneuraminate cytidylyltransferase (EC 2.7.7.43). Genes: Cmas (MESCAY_R06999, A0A7L0PN14)
  an N-acylneuraminate + CTP = a CMP-N-acyl-beta-neuraminate + diphosphate [RHEA:11344]
